Organism: Flavobacterium agri. Proteins placed by automatic annotation (unreviewed entries).

Member: glycerol-3-phosphate dehydrogenase [NAD(P)(+)] (EC 1.1.1.94); glycerol-3-phosphate dehydrogenase (NAD(+)) (EC 1.1.1.8). Genes: gpsA (HZF10_10230, A0A7Y9C7C2)
  sn-glycerol 3-phosphate + NAD(+) = dihydroxyacetone phosphate + NADH + H(+) [RHEA:11092]
  sn-glycerol 3-phosphate + NADP(+) = dihydroxyacetone phosphate + NADPH + H(+) [RHEA:11096]

Pathway: glycerophospholipid metabolism (membrane lipid metabolism) in Flavobacterium agri.
